Organism: Penicillium steckii. Proteins placed by automatic annotation (unreviewed entries).

Sub-pathway: acetoacetate from (S)-3-hydroxy-3-methylglutaryl-CoA
Step 1 of 1: hydroxymethylglutaryl-CoA lyase (EC 4.1.3.4). Genes: PENSTE_c003G00961 (A0A1V6TQV8), PENSTE_c001G03218 (A0A1V6U0G5)
  (3S)-3-hydroxy-3-methylglutaryl-CoA = acetoacetate + acetyl-CoA [RHEA:24404]

Pathway: (S)-3-hydroxy-3-methylglutaryl-CoA degradation (metabolic intermediate metabolism) in Penicillium steckii.
